A KEGG organism pathway
Organism: Mycoplasmopsis columbinasalis (Prokaryotes > Bacteria > Mycoplasmatota > Mycoplasmopsis)
Genes are placed on KEGG's reference pathway by orthology. The organism may not use every step.

Reactions:
- Inosine <=> Hypoxanthine. Inosine + Orthophosphate <=> Hypoxanthine + alpha-D-Ribose 1-phosphate (R01863, EC 2.4.2.1). Catalysed by purine-nucleoside phosphorylase: deoD1 (NCTC10184_00019), deoD3 (NCTC10184_00353).
- AMP <=> ADP. ATP + AMP <=> 2 ADP (R00127, EC 2.7.4.3). Catalysed by adenylate kinase: adk (NCTC10184_00535).
- GMP <=> GDP. ATP + GMP <=> ADP + GDP (R00332, EC 2.7.4.8). Catalysed by guanylate kinase: gmk (NCTC10184_00204).
- Guanosine <=> Guanine. Guanosine + Orthophosphate <=> Guanine + alpha-D-Ribose 1-phosphate (R02147, EC 2.4.2.1). Catalysed by purine-nucleoside phosphorylase: deoD1, deoD3.
- D-Ribose 5-phosphate => 5-Phospho-alpha-D-ribose 1-diphosphate. ATP + D-Ribose 5-phosphate <=> AMP + 5-Phospho-alpha-D-ribose 1-diphosphate (R01049, EC 2.7.6.1). Catalysed by ribose-phosphate pyrophosphokinase: prsA (NCTC10184_00239).
- 1-(5'-Phosphoribosyl)-5-amino-4-imidazolecarboxamide <=> 5-Amino-4-imidazolecarboxyamide. 1-(5'-Phosphoribosyl)-5-amino-4-imidazolecarboxamide + Diphosphate <=> 5-Amino-4-imidazolecarboxyamide + 5-Phospho-alpha-D-ribose 1-diphosphate (R04378, EC 2.4.2.7). Catalysed by adenine phosphoribosyltransferase: apt (NCTC10184_00569).
- Hypoxanthine => IMP. IMP + Diphosphate <=> Hypoxanthine + 5-Phospho-alpha-D-ribose 1-diphosphate (R01132, EC 2.4.2.8). Catalysed by hypoxanthine phosphoribosyltransferase: hpt (NCTC10184_00307).
- Adenine <=> Deoxyadenosine. Deoxyadenosine + Orthophosphate <=> Adenine + 2-Deoxy-D-ribose 1-phosphate (R02557, EC 2.4.2.1). Catalysed by purine-nucleoside phosphorylase: deoD1, deoD3.
- dAMP <=> dADP. ATP + dAMP <=> ADP + dADP (R01547, EC 2.7.4.3). Catalysed by adenylate kinase: adk.
- Deoxyinosine <=> Hypoxanthine. Deoxyinosine + Orthophosphate <=> Hypoxanthine + 2-Deoxy-D-ribose 1-phosphate (R02748, EC 2.4.2.1). Catalysed by purine-nucleoside phosphorylase: deoD1, deoD3.
- AMP <=> Adenine. AMP + Diphosphate <=> Adenine + 5-Phospho-alpha-D-ribose 1-diphosphate (R00190, EC 2.4.2.7). Catalysed by adenine phosphoribosyltransferase: apt.
- Adenosine <=> Adenine. Adenosine + Orthophosphate <=> Adenine + alpha-D-Ribose 1-phosphate (R01561, EC 2.4.2.1). Catalysed by purine-nucleoside phosphorylase: deoD1, deoD3.
- Xanthine => Xanthosine 5'-phosphate. Xanthosine 5'-phosphate + Diphosphate <=> Xanthine + 5-Phospho-alpha-D-ribose 1-diphosphate (R02142, EC 2.4.2.8). Catalysed by hypoxanthine phosphoribosyltransferase: hpt.
- Xanthosine <=> Xanthine. Xanthosine + Orthophosphate <=> Xanthine + alpha-D-Ribose 1-phosphate (R02297, EC 2.4.2.1). Catalysed by purine-nucleoside phosphorylase: deoD1, deoD3.
- Carbamoyl phosphate => HCO3- + Ammonia. ATP + Ammonia + HCO3- <=> ADP + Carbamoyl phosphate + H2O (R00150, EC 2.7.2.2). Catalysed by carbamate kinase: arcC (NCTC10184_00592).
- Guanine => GMP. GMP + Diphosphate <=> Guanine + 5-Phospho-alpha-D-ribose 1-diphosphate (R01229, EC 2.4.2.8). Catalysed by hypoxanthine phosphoribosyltransferase: hpt.
- dGMP <=> dGDP. ATP + dGMP <=> ADP + dGDP (R02090, EC 2.7.4.8). Catalysed by guanylate kinase: gmk.
- dZMP => dZDP. dZMP + ATP <=> dZDP + ADP (R12852, EC 2.7.4.8). Catalysed by guanylate kinase: gmk.
- Deoxyguanosine <=> Guanine. Deoxyguanosine + Orthophosphate <=> Guanine + 2-Deoxy-D-ribose 1-phosphate (R01969, EC 2.4.2.1). Catalysed by purine-nucleoside phosphorylase: deoD1, deoD3.
- alpha-D-Ribose 1-phosphate <=> D-Ribose 5-phosphate (R01057, EC 5.4.2.7). Catalysed by phosphopentomutase: deoB (NCTC10184_00279).
- 2',3'-Cyclic AMP => 3'-AMP. 2',3'-Cyclic AMP + H2O <=> 3'-AMP (R03537, EC 3.1.4.16). Catalysed by 2',3'-cyclic-nucleotide 2'-phosphodiesterase: NCTC10184_00217.
- 2',3'-Cyclic GMP => Guanosine 3'-phosphate. 2',3'-Cyclic GMP + H2O <=> Guanosine 3'-phosphate (R05135, EC 3.1.4.16). Catalysed by 2',3'-cyclic-nucleotide 2'-phosphodiesterase: NCTC10184_00217.

This pathway is Purine metabolism - Mycoplasmopsis columbinasalis.
KEGG pathway mcob00230
Class: Metabolism > Nucleotide metabolism

Modules complete in this genome:
- PRPP biosynthesis, ribose-5P => PRPP (M00005)
